# RNA processing > RNA surveillance > exosome complex > EXO9 core complex > component RRP45

Organism: Helianthus annuus
Source: MapMan bin assignment (PLAZA 5.0)

Genes assigned to this bin (2):
- HanXRQChr13g0401261
- HanXRQChr16g0518111

Identifier: 16.4.1.1.5
Parent bin: RNA processing > RNA surveillance > exosome complex > EXO9 core complex
